Organism: Cyanidioschyzon merolae

Inferred computationally, by protein orthology, from the curated rice pathway; names of forms and residue numbers follow that pathway's proteins.

Steps in order:

1. Conversion of NAcGlu to N-acetylglutamyl phosphate
Equation: NAcGlu + ATP -> N-acetylglutamyl-phosphate + ADP
Takes place in: plastid stroma
Catalysed by: argB, acetylglutamate kinase activity (EC 2.7.2.8)
Where:
  NAcGlu = N-acetyl-L-glutamic acid
  N-acetylglutamyl-phosphate = N-acetyl-L-gamma-glutamyl phosphate
Followed by: step 2

2. Conversion of N-acetylglutamyl phosphate to N-acetyl-L-glutamate-5-semialdehyde
Equation: N-acetylglutamyl-phosphate + NADPH -> N-acetyl-L-glutamate 5-semialdehyde + NADP+ + Pi
Takes place in: plastid stroma
Catalysed by: CYME_CMN048C, N-acetyl-gamma-glutamyl-phosphate reductase (NADP+) activity (EC 1.2.1.38)
Where:
  N-acetyl-L-glutamate 5-semialdehyde = 2-acetamido-5-oxopentanoic acid

Genes (2): CYME_CMN048C, argB

Pathway: Ornithine biosynthesis
Plant Reactome R-CME-1119539; GO: L-ornithine biosynthetic process (GO:0006592)

Parent pathway: Amino acid biosynthesis